D-gluconate degradation in Dromas ardeola

Class: Carbohydrate acid metabolism. Proteins placed by automatic annotation (unreviewed entries).

Member: gluconokinase (EC 2.7.1.12). Genes: Idnk (DROARD_R05756, A0A7K5X5Z4)
  D-gluconate + ATP = 6-phospho-D-gluconate + ADP + H(+) [RHEA:19433]
